Glycerol degradation via glycerol kinase pathway in Secundilactobacillus similis DSM 23365 = JCM 2765

Class: Polyol metabolism. Proteins placed by automatic annotation (unreviewed entries).

Sub-pathway: sn-glycerol 3-phosphate from glycerol
Step 1 of 1: glycerol kinase (EC 2.7.1.30). Genes: glpK (FD14_GL002733, A0A0R2ETV1), glpK (FD14_GL003193, A0A0R2FLH9)
  glycerol + ATP = sn-glycerol 3-phosphate + ADP + H(+) [RHEA:21644]
